Organism: Homo sapiens

Components:
- RPUSD2 (Pseudouridylate synthase RPUSD2, UniProt Q8IZ73)
- NEU4 (Sialidase-4, UniProt Q8WWR8)

hu.MAP: huMAP3_04487.1
Evidence: machine learning method evidence used in automatic assertion (ECO:0008004)

Complex: Predicted complex NEU4-RPUSD2
Complex Portal accession: CPX-20346